Path2Models BMID000000140873: Lipoic acid metabolism
Organism: Hamiltonella defensa subsp. Acyrthosiphon pisum (strain 5AT)
4 reactions and 2 genes.
The model assigns no subsystems; reactions are grouped by the KEGG pathway of their KEGG reaction, so a group may be only a fragment of its pathway. Arrows are two-way because the pipeline did not curate directions.

- 2 5'-deoxyadenosine + 2 L-methionine zwitterion + a [lipoyl-carrier protein] N6-lipoyl-L-lysine <-> 2 S-adenosyl-L-methionine + Protein N6-(octanoyl)lysine + 2 a sulfur acceptor in the intracellular. protein N6-(octanoyl)lysine:sulfur sulfurtransferase (EC 2.8.1.8), encoded by lipA [HDEF_0677].
- apoprotein + octanoyl-[acyl-carrier protein] <-> Protein N6-(octanoyl)lysine + holo-[acyl-carrier protein] in the intracellular. octanoyl-[acp]:protein N6-octanoyltransferase (EC 2.3.1.181), encoded by lipB [HDEF_0676].
- holo-[acyl-carrier protein] + a [lipoyl-carrier protein] N6-lipoyl-L-lysine <-> Lipoyl-[acp] + apoprotein in the intracellular. lipoyl-[acp]:protein N6-lipoyltransferase (EC 2.3.1.181), encoded by lipB [HDEF_0676].
- 2 5'-deoxyadenosine + 2 L-methionine zwitterion + Lipoyl-[acp] <-> 2 S-adenosyl-L-methionine + 2 a sulfur acceptor + octanoyl-[acyl-carrier protein] in the intracellular. octanoyl-[acp]:sulfur sulfurtransferase (EC 2.8.1.8), encoded by lipA [HDEF_0677].

Genes: lipA, lipB